MapMan bin: Protein translocation > nucleus > nucleocytoplasmic transport > nuclear pore complex (NPC) > outer ring > scaffold nucleoporin (NUP133)
Species: Olea europaea
Database: MapMan bin assignment (PLAZA 5.0)
Identifier: 23.5.1.1.1.3
Parent bin: Protein translocation > nucleus > nucleocytoplasmic transport > nuclear pore complex (NPC) > outer ring

Genes assigned to this bin (1):
- Oeu029977.1
